EMBL GEMs Clostridium saccharolyticum An168: Murein Biosynthesis
Organism: Clostridium saccharolyticum An168
6 reactions and 3 genes.
The model file names no subsystems; reactions are grouped by the subsystem or pathway that their identifiers have in BiGG, VMH, KEGG or MetaCyc, so a group may be only a fragment of its pathway.

reaction | equation | compartment | EC | gene rule | PMID
MPTG: Murein polymerizing transglycosylase | 2 Undecaprenyl-diphospho-N-acetylmuramoyl-(N-acetylglucosamine)-L-ala-D-glu-meso-2,6-diaminopimeloyl-D-ala-D-ala [cytosol] => 2 H+ [cytosol] + 2 Undecaprenyl diphosphate [cytosol] + Two linked disacharide pentapeptide murein units (uncrosslinked, middle of chain) [periplasm] | several | - | WP_087382891.1 | -
MCTP1App: Murein crosslinking transpeptidase 1A:(A2pm->D-ala) (periplasm) | Two linked disacharide pentapeptide murein units (uncrosslinked, middle of chain) => D-Alanine + Two disacharide linked murein units, pentapeptide crosslinked tetrapeptide (A2pm->D-ala) (middle of chain) | periplasm | - | WP_008396208.1 | -
MDDCP1pp: Murein D,D-carboxypeptidase (murein5px4p) (periplasm) | H2O + Two disacharide linked murein units, pentapeptide crosslinked tetrapeptide (A2pm->D-ala) (middle of chain) => D-Alanine + Two disacharide linked murein units, tetrapeptide corsslinked tetrapeptide (A2pm->D-ala) (middle of chain) | periplasm | 3.4.16.4 | WP_087382500.1 | -
MDDCP3pp: Murein D,D-carboxypeptidase (murein5p5p) (periplasm) | H2O + Two linked disacharide pentapeptide murein units (uncrosslinked, middle of chain) => D-Alanine + Two linked disacharide pentapeptide and tetrapeptide murein units (uncrosslinked, middle of chain) | periplasm | 3.4.16.4 | WP_087382500.1 | -
MDDCP4pp: Murein D,D-carboxypeptidase (murein5p4p) (periplasm) | H2O + Two linked disacharide pentapeptide and tetrapeptide murein units (uncrosslinked, middle of chain) => D-Alanine + Two linked disacharide tetrapeptide murein units (uncrosslinked, middle of chain) | periplasm | 3.4.16.4 | WP_087382500.1 | -
MLDCP1Bpp: Murein L,D-carboxypeptidase (murein4p4p) (periplasm) | H2O + Two linked disacharide tetrapeptide murein units (uncrosslinked, middle of chain) => D-Alanine + Two linked disacharide tetrapeptide and tripeptide murein units (uncrosslinked, middle of chain) | periplasm | 3.4.17.13 | - | -